Organism: Kluyveromyces dobzhanskii CBS 2104. Proteins placed by automatic annotation (unreviewed entries).

Sub-pathway: L-cysteine from L-homocysteine and L-serine
Step 1 of 2: cystathionine beta-synthase (EC 4.2.1.22). Genes: KLDO_g3984 (A0A0A8LA63)
  L-homocysteine + L-serine = L,L-cystathionine + H2O [RHEA:10112]

Pathway: L-cysteine biosynthesis (amino-acid biosynthesis) in Kluyveromyces dobzhanskii CBS 2104.
